AGORA2 Bacteroides salyersiae CL02T12C01: Cell wall biosynthesis
Organism: Bacteroides salyersiae CL02T12C01
35 reactions and 32 genes.

- CMP + 2 proton + Plasmenylethanolamine ⇌ 1-Alkenyl-2-acylglycerol + CDP-ethanolamine(1-) in the cytosol. R07384, encoded by WP_005927204.1 or HMPREF1071_RS06625. MetaNetX MNXR17268.
- Ethanolamine → Acetaldehyde + Ammonium in the cytosol. Ethanolamine ammonia-lyase (EC 4.3.1.7), encoded by purB or HMPREF1071_RS22160. Rhea 15316; KEGG R00749; MetaNetX MNXR97968.
- Acetyl-CoA + D-Glucosamine 1-phosphate → N-Acetyl-D-glucosamine 1-phosphate + Coenzyme A + proton in the cytosol. glucosamine-1-phosphate N-acetyltransferase (EC 2.3.1.157), encoded by 997887.3.2668_5_4.peg. MetaNetX MNXR2417.
- ATP + Ammonium + Undecaprenyl-diphospho-N-acetylmuramoyl-(N-acetylglucosamine)-L-alanyl-D-glutamyl-L-lysyl-D-alanyl-D-alanine → ADP + proton + hydrogenphosphate + Undecaprenyl-diphospho-N-acetylmuramoyl-(N-acetylglucosamine)-L-alanyl-D-glutaminyl-L-lysyl-D-alanyl-D-alanine in the cytosol. glutamine synthetase (uaaAgld) (EC 6.3.1.2), encoded by HMPREF1071_RS14700. MetaNetX MNXR83019.
- dTDP-4-oxo-2,6-dideoxy-D-glucose ⇌ dTDP-4-oxo-2,6-dideoxy-L-mannose in the cytosol. dTDP-4-oxo-2,6-dideoxy-D-glucose 3,5-epimerase, encoded by HMPREF1071_RS12865.
- dTDP-4-oxo-2,6-dideoxy-alpha-D-glucose ⇌ dTDP-4-oxo-2,6-dideoxy-L-glucose in the cytosol. dTDP-4-oxo-2,6-dideoxy-L-glucose epimerase, encoded by HMPREF1071_RS12865.
- D-Glucosamine 1-phosphate ⇌ D-Glucosamine 6-phosphate in the cytosol. phosphoglucosamine mutase (EC 5.4.2.10), encoded by 997887.3.1701_3.peg or 997887.3.4319_3.peg. MetaNetX MNXR4183.
- dTDP-4-dehydro-6-deoxy-alpha-D-glucose(2-) → dTDP-4-dehydro-6-deoxy-L-mannose(2-) in the cytosol. DTDP-4-Dehydrorhamnose 3, 5-Epimerase (EC 5.1.3.13), encoded by WP_007481039.1 or HMPREF1071_RS15040 or WP_007480522.1 or HMPREF1071_RS12820. MetaNetX MNXR74752.
- Myristoyllipoteichoic acid (n=24), linked, unsubstituted + 24 UDP-N-acetyl-alpha-D-glucosamine(2-) ⇌ 24 proton + Myristoyllipoteichoic acid (n=24), linked, N-acetyl-D-glucosamine + 24 UDP in the cytosol. myristoyl-lipoteichoic acid synthesis (n=24), linked, N-acetylglucosamine substituted (EC 2.7.8.-), encoded by HMPREF1071_RS17310 or HMPREF1071_RS11675. MetaNetX MNXR67455.
- Palmitoyllipoteichoic acid (n=24), linked, unsubstituted + 24 UDP-N-acetyl-alpha-D-glucosamine(2-) ⇌ 24 proton + Palmitoyllipoteichoic acid (n=24), linked, N-acetyl-D-glucosamine + 24 UDP in the cytosol. palmitoyl-lipoteichoic acid synthesis (n=24), linked, N-acetylglucosamine substituted (EC 2.7.8.-), encoded by HMPREF1071_RS17310 or HMPREF1071_RS11675. MetaNetX MNXR67454.
- Stearoyllipoteichoic acid (n=24), linked, unsubstituted + 24 UDP-N-acetyl-alpha-D-glucosamine(2-) ⇌ 24 proton + Stearoyllipoteichoic acid (n=24), linked, N-acetyl-D-glucosamine + 24 UDP in the cytosol. stearoyl-lipoteichoic acid synthesis (n=24), linked, N-acetylglucosamine substituted (EC 2.7.8.-), encoded by HMPREF1071_RS11675 or HMPREF1071_RS17310. MetaNetX MNXR67456.
- Anteisopentadecanoyllipoteichoic acid (n=24), linked, unsubstituted + 24 UDP-N-acetyl-alpha-D-glucosamine(2-) ⇌ Anteisopentadecanoyllipoteichoic acid (n=24), linked, N-acetyl-D-glucosamine + 24 proton + 24 UDP in the cytosol. anteisopentadecanoyl-lipoteichoic acid synthesis (n=24), linked, N-acetylglucosamine substituted (EC 2.7.8.-), encoded by HMPREF1071_RS17310 or HMPREF1071_RS11675. MetaNetX MNXR67461.
- Anteisoheptadecanoyllipoteichoic acid (n=24), linked, unsubstituted + 24 UDP-N-acetyl-alpha-D-glucosamine(2-) ⇌ Anteisoheptadecanoyllipoteichoic acid (n=24), linked, N-acetyl-D-glucosamine + 24 proton + 24 UDP in the cytosol. anteisoheptadecanoyl-lipoteichoic acid synthesis (n=24), linked, N-acetylglucosamine substituted (EC 2.7.8.-), encoded by HMPREF1071_RS17310 or HMPREF1071_RS11675. MetaNetX MNXR67458.
- Isotetradecanoyllipoteichoic acid (n=24), linked, unsubstituted + 24 UDP-N-acetyl-alpha-D-glucosamine(2-) ⇌ 24 proton + Isotetradecanoyllipoteichoic acid (n=24), linked, N-acetyl-D-glucosamine + 24 UDP in the cytosol. isotetradecanoyl-lipoteichoic acid synthesis (n=24), linked, N-acetylglucosamine substituted (EC 2.7.8.-), encoded by HMPREF1071_RS11675 or HMPREF1071_RS17310. MetaNetX MNXR67459.
- Isopentadecanoyllipoteichoic acid (n=24), linked, unsubstituted + 24 UDP-N-acetyl-alpha-D-glucosamine(2-) ⇌ 24 proton + Isopentadecanoyllipoteichoic acid (n=24), linked, N-acetyl-D-glucosamine + 24 UDP in the cytosol. isopentadecanoyl-lipoteichoic acid synthesis (n=24), linked, N-acetylglucosamine substituted (EC 2.7.8.-), encoded by HMPREF1071_RS11675 or HMPREF1071_RS17310. MetaNetX MNXR67460.
- Isohexadecanoyllipoteichoic acid (n=24), linked, unsubstituted + 24 UDP-N-acetyl-alpha-D-glucosamine(2-) ⇌ 24 proton + Isohexadecanoyllipoteichoic acid (n=24), linked, N-acetyl-D-glucosamine + 24 UDP in the cytosol. isohexadecanoyl-lipoteichoic acid synthesis (n=24), linked, N-acetylglucosamine substituted (EC 2.7.8.-), encoded by HMPREF1071_RS17310 or HMPREF1071_RS11675. MetaNetX MNXR67462.
- Isoheptadecanoyllipoteichoic acid (n=24), linked, unsubstituted + 24 UDP-N-acetyl-alpha-D-glucosamine(2-) ⇌ 24 proton + Isoheptadecanoyllipoteichoic acid (n=24), linked, N-acetyl-D-glucosamine + 24 UDP in the cytosol. isoheptadecanoyl-lipoteichoic acid synthesis (n=24), linked, N-acetylglucosamine substituted (EC 2.7.8.-), encoded by HMPREF1071_RS17310 or HMPREF1071_RS11675. MetaNetX MNXR67457.
- 45 UDP-N-acetyl-D-galactosamine(2-) + 45 UDP-D-glucuronate ⇌ 45 proton + teichuronic acid (GlcA + GalNac, 45 repeating unit) + 45 UDP + 45 UMP in the cytosol. teichuronic acid n=45 unlinked GalNAc-GlcA repeated, encoded by unknown genes and HMPREF1071_RS14210 and unknown gene. MetaNetX MNXR67395.
- proton + Nicotinamide adenine dinucleotide phosphate - reduced + UDP-N-acetyl-3-O-(1-carboxyvinyl)-D-glucosamine → Nicotinamide adenine dinucleotide phosphate + UDP-N-acetylmuramate in the cytosol. UDP-N-acetylenolpyruvoylglucosamine reductase (EC 1.1.1.158), encoded by HMPREF1071_RS19780 or murB. MetaNetX MNXR55988.
- L-alanine + ATP + UDP-N-acetylmuramate → ADP + proton + hydrogenphosphate + UDP-N-acetylmuramoyl-L-alanine in the cytosol. UDP-N-acetylmuramoyl-L-alanine synthetase (EC 6.3.2.8), encoded by HMPREF1071_RS06645 or bioD. MetaNetX MNXR55986.
- ATP + D-Glutamate + UDP-N-acetylmuramoyl-L-alanine → ADP + proton + hydrogenphosphate + UDP-N-acetylmuramoyl-L-alanyl-D-glutamate in the cytosol. UDP-N-acetylmuramoyl-L-alanyl-D-glutamate synthetase (EC 6.3.2.9), encoded by WP_007479192.1 or HMPREF1071_RS06630. MetaNetX MNXR5205.
- ATP + L-lysine + UDP-N-acetylmuramoyl-L-alanyl-D-glutamate ⇌ ADP + proton + hydrogenphosphate + UDP-N-acetylmuramoyl-L-alanyl-alpha-D-glutamyl-L-lysine in the cytosol. UDP-N-acetylmuramoyl-L-alanyl-D-glutamate:L-lysine ligase, encoded by HMPREF1071_RS02360 or RB604_RS09080.
- meso-2,6-Diaminoheptanedioate + ATP + UDP-N-acetylmuramoyl-L-alanyl-D-glutamate → ADP + proton + hydrogenphosphate + UDP-N-acetylmuramoyl-L-alanyl-D-gamma-glutamyl-meso-2,6-diaminopimelate in the cytosol. UDP-N-acetylmuramoyl-L-alanyl-D-glutamyl-meso-2,6-diaminopimelate synthetase (EC 6.3.2.13), encoded by HMPREF1071_RS06620. MetaNetX MNXR5186.
- D-Alanyl-D-alanine + ATP + UDP-N-acetylmuramoyl-L-alanyl-D-gamma-glutamyl-meso-2,6-diaminopimelate → ADP + proton + hydrogenphosphate + UDP-N-acetylmuramoyl-L-alanyl-D-glutamyl-meso-2,6-diaminopimeloyl-D-alanyl-D-alanine in the cytosol. UDP-N-acetylmuramoyl-L-alanyl-D-glutamyl-meso-2,6-diaminopimeloyl-D-alanyl-D-alanine synthetase (EC 6.3.2.15), no gene assigned. MetaNetX MNXR5251.
- Undecaprenyl phosphate + UDP-N-acetylmuramoyl-L-alanyl-D-glutamyl-meso-2,6-diaminopimeloyl-D-alanyl-D-alanine → Undecaprenyl-diphospho-N-acetylmuramoyl-L-alanyl-D-glutamyl-meso-2,6-diaminopimeloyl-D-alanyl-D-alanine + UMP in the cytosol. phospho-N-acetylmuramoyl-pentapeptide-transferase (meso-2,6-diaminopimelate) (EC 2.7.8.13), encoded by WP_005927204.1 or HMPREF1071_RS06625. MetaNetX MNXR4101.
- UDP-N-acetyl-alpha-D-glucosamine(2-) + Undecaprenyl-diphospho-N-acetylmuramoyl-L-alanyl-D-glutamyl-meso-2,6-diaminopimeloyl-D-alanyl-D-alanine → proton + Undecaprenyl-diphospho-N-acetylmuramoyl-(N-acetylglucosamine)-L-ala-D-glu-meso-2,6-diaminopimeloyl-D-ala-D-ala + UDP in the cytosol. UDP-N-acetylglucosamine-N-acetylmuramyl-(pentapeptide)pyrophosphoryl-undecaprenol N-acetylglucosamine transferase (EC 2.4.1.227), encoded by murG or HMPREF1071_RS06640. MetaNetX MNXR55985.
- ATP + Ammonium + Undecaprenyl-diphospho-N-acetylmuramoyl-(N-acetylglucosamine)-L-ala-D-glu-meso-2,6-diaminopimeloyl-D-ala-D-ala → ADP + proton + hydrogenphosphate + Undecaprenyl-diphospho-N-acetylmuramoyl-(N-acetylglucosamine)-L-alanyl-D-glutaminyl-meso-2,6-diaminopimeloyl-D-alanyl-D-alanine in the cytosol. glutamine synthetase (uaagmda) (EC 6.3.1.2), encoded by HMPREF1071_RS14700. MetaNetX MNXR83021.
- Peptidoglycan polymer (n-1 subunits) + proton + Undecaprenyl-diphospho-N-acetylmuramoyl-(N-acetylglucosamine)-L-ala-D-glu-meso-2,6-diaminopimeloyl-D-ala-D-ala → Peptidoglycan polymer (n subunits) + Carbon dioxide + Undecaprenyl diphosphate in the cytosol. Peptidoglycan subunit synthesis, encoded by HMPREF1071_RS11535. MetaNetX MNXR67415.
- Water + Undecaprenyl diphosphate → proton + hydrogenphosphate + Undecaprenyl phosphate in the cytosol. undecaprenyl-diphosphatase (EC 3.6.1.27), encoded by HMPREF1071_RS07980. MetaNetX MNXR55989.
- UDP-N-acetyl-alpha-D-glucosamine(2-) + Undecaprenyl phosphate → UMP + Undecaprenyl diphospho N-acetyl-glucosamine in the cytosol. UDP-N-acetylglucosamine:undecaprenylphosphate N-acetylglucosamine -1-phosphate transferase (EC 2.7.8.33), encoded by HMPREF1071_RS17310 or HMPREF1071_RS11675. MetaNetX MNXR81467.
- UDP-N-acetylmuramoyl-L-alanyl-gamma-D-glutamyl-L-lysyl-D-alanyl-D-alanine + Undecaprenyl phosphate → Undecaprenyl-diphospho-N-acetylmuramoyl-L-alanyl-gamma-D-glutamyl-L-lysyl-D-alanyl-D-alanine + UMP in the cytosol. phospho-N-acetylmuramoyl-pentapeptide-transferase (gamma-glutamate) (EC 2.7.8.13), encoded by HMPREF1071_RS06625 or WP_005927204.1. MetaNetX MNXR55822.
- Undecaprenyl-diphospho-N-acetylmuramoyl-L-alanyl-gamma-D-glutamyl-L-lysyl-D-alanyl-D-alanine + UDP-N-acetyl-alpha-D-glucosamine(2-) → proton + Undecaprenyl-diphospho-N-acetylmuramoyl-(N-acetylglucosamine)-L-alanyl-gamma-D-glutamyl-L-lysyl-D-alanyl-D-alanine + UDP in the cytosol. UDP-N-acetylglucosamine-N-acetylmuramyl-(pentapeptide)pyrophosphoryl-undecaprenol N-acetylglucosamine transferase (EC 2.4.1.227), encoded by murG or HMPREF1071_RS06640. MetaNetX MNXR55984.
- ATP + Ammonium + Undecaprenyl-diphospho-N-acetylmuramoyl-(N-acetylglucosamine)-L-alanyl-gamma-D-glutamyl-L-lysyl-D-alanyl-D-alanine → ADP + proton + hydrogenphosphate + Undecaprenyl-diphospho-N-acetylmuramoyl-(N-acetylglucosamine)-L-alanyl-D-isoglutaminyl-L-lysyl-D-alanyl-D-alanine in the cytosol. glutamine synthetase (uaaGgla) (EC 6.3.1.2), encoded by HMPREF1071_RS14700. MetaNetX MNXR83020.
- Farnesyl diphosphate + 8 Isopentenyl diphosphate → 8 Diphosphate + Undecaprenyl diphosphate in the cytosol. Undecaprenyl diphosphate synthase (EC 2.5.1.31), encoded by HMPREF1071_RS05650 or HMPREF1071_RS07775. MetaNetX MNXR55990.
- 2-Octaprenyl-6-methoxy-1,4-benzoquinone + S-Adenosyl-L-methionine → 2-Octaprenyl-3-methyl-6-methoxy-1,4-benzoquinone + S-Adenosyl-L-homocysteine + proton in the cytosol. URFGTT (EC 2.1.1.-), encoded by 997887.3.520_13.peg. MetaNetX MNXR56039.